1-deoxy-D-xylulose 5-phosphate biosynthesis in Oleiagrimonas soli

Class: Metabolic intermediate biosynthesis. Proteins placed by automatic annotation (unreviewed entries).

Sub-pathway: 1-deoxy-D-xylulose 5-phosphate from D-glyceraldehyde 3-phosphate and pyruvate
Step 1 of 1: 1-deoxy-D-xylulose-5-phosphate synthase (EC 2.2.1.7). Genes: dxs (LF63_0112010, A0A099CTK2)
  D-glyceraldehyde 3-phosphate + pyruvate + H(+) = 1-deoxy-D-xylulose 5-phosphate + CO2 [RHEA:12605]
